One subsystem of EMBL GEMs Thermodesulfobacterium hveragerdense DSM 12571, a genome-scale metabolic model of Thermodesulfobacterium hveragerdense DSM 12571: 4 reactions and 3 genes.
The model file names no subsystems; reactions are grouped by the subsystem or pathway that their identifiers have in BiGG, VMH, KEGG or MetaCyc, so a group may be only a fragment of its pathway.

reaction | equation | compartment | EC | gene rule | PMID
Acetyl-CoA synthetase | Acetate + ATP + CoA → Acetyl-CoA + AMP + Diphosphate | cytosol | 6.2.1.1 | WP_028841876.1 | -
D-lactate dehydrogenase | D-Lactate + NAD+ ⇌ H+ + NADH + Pyruvate | cytosol | 1.1.1.28 | WP_051173335.1 | -
Alcohol dehydrogenase  reverse rxn  acetaldehyde   ethanol | Acetaldehyde + H+ + NADH → Ethanol + NAD+ | cytosol | 1.1.1.71 | WP_028841277.1 | -
Alcohol dehydrogenase (ethanol) | Ethanol + NAD+ ⇌ Acetaldehyde + H+ + NADH | cytosol | 1.1.1.71 | WP_028841277.1 | -

Subsystem: Pyruvate metabolism